# Sphingolipid metabolism - Orcinus orca (killer whale)
KEGG pathway oor00600
Organism: Orcinus orca (killer whale) (Eukaryotes > Animals > Mammals > Artiodactyla)
Genes are placed on KEGG's reference pathway by orthology. The organism may not use every step.
Class: Metabolism > Lipid metabolism

## Sphingosine biosynthesis (module M00099, complete in this genome)
(1) Palmitoyl-CoA => 3-Dehydrosphinganine. Palmitoyl-CoA + L-Serine <=> 3-Dehydrosphinganine + CoA + CO2 (R01281, EC 2.3.1.50). Catalysed by serine palmitoyltransferase: SPTLC2 (101273901), SPTLC3 (101275360), SPTLC1 (101283585).
(2) 3-Dehydrosphinganine => Sphinganine. Sphinganine + NADP+ <=> 3-Dehydrosphinganine + NADPH + H+ (R02978, EC 1.1.1.102). Catalysed by 3-dehydrosphinganine reductase: KDSR (101276999).
(3) Sphinganine => Dihydroceramide. Acyl-CoA + Sphinganine <=> CoA + Dihydroceramide (R06517, EC 2.3.1.291, 2.3.1.297, 2.3.1.298, 2.3.1.299). Catalysed by sphingoid base N-stearoyltransferase: CERS1 (101273399); sphingoid base N-palmitoyltransferase: CERS6 (101282056), CERS5 (101282990); very-long-chain ceramide synthase: CERS2 (101271239), CERS4 (101289498); very-long-chain ceramide synthase / ultra-long-chain ceramide synthase: CERS3 (101287722).
(4) Dihydroceramide => N-Acylsphingosine. Dihydroceramide + 2 Ferrocytochrome b5 + Oxygen + 2 H+ <=> N-Acylsphingosine + 2 Ferricytochrome b5 + 2 H2O (R06519, EC 1.14.19.17). Catalysed by sphingolipid 4-desaturase/C4-monooxygenase: DEGS1 (101269383), DEGS2 (101281613).
(5) N-Acylsphingosine => Sphingosine. N-Acylsphingosine + H2O <=> Fatty acid + Sphingosine (R01494, EC 3.5.1.23). Catalysed by alkaline ceramidase: ACER2 (101274534), ACER1 (101278345); acid ceramidase: ASAH1 (101276356); neutral ceramidase: ASAH2 (101280545).

## Lactosylceramide biosynthesis (module M00066, complete in this genome)
(1) N-Acylsphingosine => Glucosylceramide. UDP-glucose + N-Acylsphingosine <=> UDP + Glucosylceramide (R01497, EC 2.4.1.80). Catalysed by ceramide glucosyltransferase: UGCG (101272749).
(2) Glucosylceramide => Lactosylceramide. Glucosylceramide + UDP-alpha-D-galactose <=> Lactosylceramide + UDP (R03354, EC 2.4.1.274). Catalysed by beta-1,4-galactosyltransferase 6: B4GALT6 (101289247); beta-1,4-galactosyltransferase 5: B4GALT5 (101285566), 101289197.

## Sphingosine degradation (module M00100, complete in this genome)
(1) Sphingosine => Sphingosine 1-phosphate. Sphingosine + ATP <=> Sphingosine 1-phosphate + ADP (R01926, EC 2.7.1.91). Catalysed by sphingosine kinase: SPHK1 (101286291), SPHK2 (101289072).
(2) Sphingosine 1-phosphate => Ethanolamine phosphate. Sphingosine 1-phosphate <=> Ethanolamine phosphate + Hexadecenal (R06516, EC 4.1.2.27). Catalysed by sphinganine-1-phosphate aldolase: SGPL1 (101288258).

## Sulfoglycolipids biosynthesis, ceramide/1-alkyl-2-acylglycerol => sulfatide/seminolipid (module M00067, complete in this genome)
(1) N-Acylsphingosine => Galactosylceramide. UDP-alpha-D-galactose + N-Acylsphingosine <=> UDP + Galactosylceramide (R01500, EC 2.4.1.47). Catalysed by ceramide galactosyltransferase: UGT8 (101289765).
(2) Galactosylceramide => Sulfatide. 3'-Phosphoadenylyl sulfate + Galactosylceramide <=> Adenosine 3',5'-bisphosphate + Sulfatide (R04017, EC 2.8.2.11). Catalysed by galactosylceramide sulfotransferase: GAL3ST1 (101277883).
(3) New starting compound: 1-Alkyl-2-acylglycerol => Galactosyl-1-alkyl-2-acylglycerol. 1-Alkyl-2-acylglycerol + UDP-alpha-D-galactose <=> Galactosyl-1-alkyl-2-acylglycerol + UDP (R10804, EC 2.4.1.47). Catalysed by ceramide galactosyltransferase: UGT8.
(4) Galactosyl-1-alkyl-2-acylglycerol => Seminolipid. 3'-Phosphoadenylyl sulfate + Galactosyl-1-alkyl-2-acylglycerol <=> Adenosine 3',5'-bisphosphate + Seminolipid (R10805, EC 2.8.2.11). Catalysed by galactosylceramide sulfotransferase: GAL3ST1.

## Further reactions
* Dihydroceramide => Sphinganine. Dihydroceramide + H2O <=> Fatty acid + Sphinganine (R06518, EC 3.5.1.23). Catalysed by dihydroceramidase: ACER3 (101286482); acid ceramidase: ASAH1; neutral ceramidase: ASAH2.
* Sphinganine => Sphinganine 1-phosphate. ATP + Sphinganine <=> ADP + Sphinganine 1-phosphate (R02976, EC 2.7.1.91). Catalysed by sphingosine kinase: SPHK1, SPHK2.
* Sphinganine 1-phosphate => Ethanolamine phosphate. Sphinganine 1-phosphate <=> Ethanolamine phosphate + Hexadecanal (R02464, EC 4.1.2.27). Catalysed by sphinganine-1-phosphate aldolase: SGPL1.
* Sphinganine 1-phosphate => Sphinganine. Sphinganine 1-phosphate + H2O <=> Sphinganine + Orthophosphate (R06520, EC 3.1.3.4). Catalysed by phospholipid phosphatase: PLPP3 (101269638), PLPP2 (101281392), PLPP1 (101285196); sphingosine-1-phosphate phosphatase 1: SGPP1 (101274550); sphingosine-1-phosphate phosphotase 2: SGPP2 (101276880).
* Phytoceramide => Phytosphingosine. Phytoceramide + H2O <=> Fatty acid + Phytosphingosine (R06528, EC 3.5.1.23). Catalysed by acid ceramidase: ASAH1; neutral ceramidase: ASAH2.
* N-Acylsphingosine => Ceramide 1-phosphate. ATP + N-Acylsphingosine <=> ADP + Ceramide 1-phosphate (R01495, EC 2.7.1.138). Catalysed by ceramide kinase: CERK (101279664).
* Ceramide 1-phosphate => N-Acylsphingosine. Ceramide 1-phosphate + H2O <=> N-Acylsphingosine + Orthophosphate (R06522, EC 3.1.3.4). Catalysed by phospholipid phosphatase: PLPP3, PLPP2, PLPP1; sphingosine-1-phosphate phosphatase 1: SGPP1; sphingosine-1-phosphate phosphotase 2: SGPP2.
* Galactosylceramide => N-Acylsphingosine. Galactosylceramide + H2O <=> D-Galactose + N-Acylsphingosine (R03617, EC 3.2.1.46). Catalysed by galactosylceramidase: GALC (101279086).
* Sphingomyelin => N-Acylsphingosine. Sphingomyelin + H2O <=> N-Acylsphingosine + Choline phosphate (R02541, EC 3.1.4.12). Catalysed by sphingomyelin phosphodiesterase: SMPD1 (101271703); sphingomyelin phosphodiesterase 2: SMPD2 (101285754); sphingomyelin phosphodiesterase 3: SMPD3 (101287560); sphingomyelin phosphodiesterase 4: SMPD4 (101289575); ectonucleotide pyrophosphatase/phosphodiesterase family member 7: ENPP7 (101289574).
* N-Acylsphingosine <=> Sphingomyelin. N-Acylsphingosine + Phosphatidylcholine <=> Sphingomyelin + 1,2-Diacyl-sn-glycerol (R08969, EC 2.7.8.27). Catalysed by sphingomyelin synthase / ceramide phosphoethanolamine synthase / phosphatidylethanolamine phospholipase C: SGMS1 (101278460), SGMS2 (101288900).
* N-Acylsphingosine => Ceramide phosphoethanolamine. Phosphatidylethanolamine + N-Acylsphingosine <=> Ceramide phosphoethanolamine + 1,2-Diacyl-sn-glycerol (R13541, EC 2.7.8.48). Catalysed by sphingomyelin synthase / ceramide phosphoethanolamine synthase / phosphatidylethanolamine phospholipase C: SGMS1, SGMS2.
* Digalactosylceramide => Galactosylceramide. Digalactosylceramide + H2O <=> Galactosylceramide + D-Galactose (R04019, EC 3.2.1.22). Catalysed by alpha-galactosidase: GLA (101282030).
* Sulfatide => Galactosylceramide. Sulfatide + H2O <=> Galactosylceramide + Sulfate (R04856, EC 3.1.6.8). Catalysed by arylsulfatase A: ARSA (101270480).
* Digalactosylceramide => Digalactosylceramide sulfate. 3'-Phosphoadenylyl sulfate + Digalactosylceramide <=> Adenosine 3',5'-bisphosphate + Digalactosylceramide sulfate (R05105, EC 2.8.2.11). Catalysed by galactosylceramide sulfotransferase: GAL3ST1.
* Sphingosine => N-Acylsphingosine. Acyl-CoA + Sphingosine <=> CoA + N-Acylsphingosine (R01496, EC 2.3.1.291, 2.3.1.297, 2.3.1.298, 2.3.1.299). Catalysed by sphingoid base N-stearoyltransferase: CERS1; sphingoid base N-palmitoyltransferase: CERS6, CERS5; very-long-chain ceramide synthase: CERS2, CERS4; very-long-chain ceramide synthase / ultra-long-chain ceramide synthase: CERS3.
* Sphingosine => Psychosine. UDP-alpha-D-galactose + Sphingosine <=> UDP + Psychosine (R01928, EC 2.4.1.47). Catalysed by ceramide galactosyltransferase: UGT8.
* Psychosine => Sphingosine. Psychosine + H2O <=> D-Galactose + Sphingosine (R13179, EC 3.2.1.46). Catalysed by galactosylceramidase: GALC.
* Glucosylceramide => N-Acylsphingosine. Glucosylceramide + H2O <=> D-Glucose + N-Acylsphingosine (R01498, EC 3.2.1.45). Catalysed by glucosylceramidase: GBA1 (101270684); non-lysosomal glucosylceramidase: GBA2 (101271926).
* Lactosylceramide => Glucosylceramide. Lactosylceramide + H2O <=> Glucosylceramide + D-Galactose (R03355, EC 3.2.1.23). Catalysed by beta-galactosidase: GLB1 (101271955).
* Lactosylceramide => Lactosylceramide sulfate. 3'-Phosphoadenylyl sulfate + Lactosylceramide <=> Adenosine 3',5'-bisphosphate + Lactosylceramide sulfate (R12960, EC 2.8.2.11). Catalysed by galactosylceramide sulfotransferase: GAL3ST1.
* Lactosylceramide sulfate => Lactosylceramide. Lactosylceramide sulfate + H2O <=> Lactosylceramide + Sulfate (R12961, EC 3.1.6.8). Catalysed by arylsulfatase A: ARSA.
* Lactosylceramide sulfate => Gangliotriaosylceramide-II3 sulfate. UDP-N-acetyl-D-galactosamine + Lactosylceramide sulfate <=> UDP + Gangliotriaosylceramide-II3 sulfate (R12962, EC 2.4.1.92). Catalysed by (N-Acetylneuraminyl)-galactosylglucosylceramide N-acetylgalactosaminyltransferase: B4GALNT1 (101281173).
* Gangliotriaosylceramide-II3 sulfate => Lactosylceramide sulfate. Gangliotriaosylceramide-II3 sulfate + H2O <=> Lactosylceramide sulfate + N-Acetyl-D-galactosamine (R12963, EC 3.2.1.52). Catalysed by hexosaminidase: HEXB (101274836), HEXA (101277697).
* Sphingosine 1-phosphate => Sphingosine. Sphingosine 1-phosphate + H2O <=> Sphingosine + Orthophosphate (R06521, EC 3.1.3.4). Catalysed by phospholipid phosphatase: PLPP3, PLPP2, PLPP1; sphingosine-1-phosphate phosphatase 1: SGPP1; sphingosine-1-phosphate phosphotase 2: SGPP2.
* GM4 => Galactosylceramide. Galactosylceramide + N-Acetylneuraminate <=> GM4 + H2O (R04018, EC 3.2.1.18). Catalysed by sialidase-1: NEU1 (101283571); sialidase-2/3/4: NEU4 (101269913), NEU3 (101274135), NEU2 (101274382).
* Globoside => alpha-D-Galactosyl-(1->4)-beta-D-galactosyl-(1->4)-beta-D-glucosyl-(1<->1)-ceramide. alpha-D-Galactosyl-(1->4)-beta-D-galactosyl-(1->4)-beta-D-glucosyl-(1<->1)-ceramide + N-Acetyl-D-galactosamine <=> Globoside + H2O (R04184, EC 3.2.1.52). Catalysed by hexosaminidase: HEXB, HEXA.
* alpha-D-Galactosyl-(1->4)-beta-D-galactosyl-(1->4)-beta-D-glucosyl-(1<->1)-ceramide => Lactosylceramide. alpha-D-Galactosyl-(1->4)-beta-D-galactosyl-(1->4)-beta-D-glucosyl-(1<->1)-ceramide + H2O <=> D-Galactose + Lactosylceramide (R03618, EC 3.2.1.22). Catalysed by alpha-galactosidase: GLA.
* D-Galactosyl-N-acetyl-D-galactosaminyl-(N-acetylneuraminyl)-D-galactosyl-D-glucosylceramide => N-Acetyl-D-galactosaminyl-(N-acetylneuraminyl)-D-galactosyl-D-glucosylceramide. D-Galactosyl-N-acetyl-D-galactosaminyl-(N-acetylneuraminyl)-D-galactosyl-D-glucosylceramide + H2O <=> N-Acetyl-D-galactosaminyl-(N-acetylneuraminyl)-D-galactosyl-D-glucosylceramide + D-Galactose (R04633, EC 3.2.1.23). Catalysed by beta-galactosidase: GLB1.
* N-Acetyl-D-galactosaminyl-(N-acetylneuraminyl)-D-galactosyl-D-glucosylceramide => GM3. N-Acetyl-D-galactosaminyl-(N-acetylneuraminyl)-D-galactosyl-D-glucosylceramide + H2O <=> GM3 + N-Acetyl-D-galactosamine (R04586, EC 3.2.1.52). Catalysed by hexosaminidase: HEXB, HEXA.
* GM3 => Lactosylceramide. Lactosylceramide + N-Acetylneuraminate <=> GM3 + H2O (R03491, EC 3.2.1.18). Catalysed by sialidase-1: NEU1; sialidase-2/3/4: NEU4, NEU3, NEU2.
* GA1 => GA2. GA1 + H2O <=> GA2 + D-Galactose (R05112, EC 3.2.1.23). Catalysed by beta-galactosidase: GLB1.
* GA2 => Lactosylceramide. GA2 + H2O <=> Lactosylceramide + N-Acetyl-D-galactosamine (R03492, EC 3.2.1.52). Catalysed by hexosaminidase: HEXB, HEXA.
* D-Glucosylsphingosine => Sphingosine. D-Glucosylsphingosine + H2O <=> D-Glucose + Sphingosine (R13178, EC 3.2.1.45). Catalysed by glucosylceramidase: GBA1; non-lysosomal glucosylceramidase: GBA2.

## Other genes on the map
* PSAP (101273019): prosaposin isoform X1 [K12382]
* GM2A (101288008): ganglioside GM2 activator [K12383]

## Compounds on the reference map, across all species
L-Serine; Palmitoyl-CoA; N-Acylsphingosine; Sphingosine; Ethanolamine phosphate; Sphingomyelin; Sphinganine; Sphinganine 1-phosphate; Glucosylceramide; Lactosylceramide; Psychosine; Galactosylceramide; 3-Dehydrosphinganine; Ceramide 1-phosphate; D-Glucosylsphingosine; Globoside; Lactosylceramide sulfate; Sphingosyl-phosphocholine; GM3; alpha-D-Galactosyl-(1->4)-beta-D-galactosyl-(1->4)-beta-D-glucosyl-(1<->1)-ceramide; N-Acetyl-D-galactosaminyl-(N-acetylneuraminyl)-D-galactosyl-D-glucosylceramide; D-Galactosyl-N-acetyl-D-galactosaminyl-(N-acetylneuraminyl)-D-galactosyl-D-glucosylceramide; Ceramide 2-aminoethylphosphonate; Ceramide phosphoethanolamine; Sphingosine 1-phosphate; Sulfatide; Digalactosylceramide; Digalactosylceramide sulfate; GM4; GA2; GA1; Dihydroceramide; Phytosphingosine; Phytoceramide; Gangliotriaosylceramide-II3 sulfate; Oxidized ceramide

## Modules complete in this genome
* Lactosylceramide biosynthesis (M00066)
* Sphingosine biosynthesis (M00099)
* Sphingosine degradation (M00100)
* Sulfoglycolipids biosynthesis, ceramide/1-alkyl-2-acylglycerol => sulfatide/seminolipid (M00067)
* Ceramide biosynthesis (M00094)

## Related pathways
* Glycine, serine and threonine metabolism; Glycosphingolipid biosynthesis - lacto and neolacto series; Glycosphingolipid biosynthesis - globo and isoglobo series; Glycosphingolipid biosynthesis - ganglio series
